Ectoine biosynthesis in Nocardia aurantiaca

Class: Amine and polyamine biosynthesis. Proteins placed by automatic annotation (unreviewed entries).

Sub-pathway: L-ectoine from L-aspartate 4-semialdehyde
Step 1 of 3: diaminobutyrate--2-oxoglutarate transaminase (EC 2.6.1.76). Genes: ectB (GLP40_30725, A0A6I3L6I9), ectB (GLP40_31555, A0A6I3L880)
  L-2,4-diaminobutanoate + 2-oxoglutarate = L-aspartate 4-semialdehyde + L-glutamate [RHEA:11160]
Step 2 of 3: diaminobutyrate acetyltransferase (EC 2.3.1.178). Genes: ectA (GLP40_31550, A0A6I3LBJ6)
  L-2,4-diaminobutanoate + acetyl-CoA = (2S)-4-acetamido-2-aminobutanoate + CoA + H(+) [RHEA:16901]
Step 3 of 3: ectoine synthase (EC 4.2.1.108). Genes: ectC (GLP40_31560, A0A6I3L6X6)
  (2S)-4-acetamido-2-aminobutanoate = L-ectoine + H2O [RHEA:17281]
